# Predicted complex ATP5MGL-CHDH
Organism: Homo sapiens
Complex Portal accession: CPX-15967

Components:
1. ATP5MGL (ATP synthase subunit g 2, mitochondrial, UniProt Q7Z4Y8)
2. CHDH (Choline dehydrogenase, mitochondrial, UniProt Q8NE62)

hu.MAP: huMAP3_03996.1
Evidence: machine learning method evidence used in automatic assertion (ECO:0008004)